Pathway: Nicotinate and nicotinamide metabolism - Aspergillus oryzae
KEGG pathway aor00760
Organism: Aspergillus oryzae (Eukaryotes > Fungi > Ascomycetes > Eurotiomycetes)
Derived from the reference map by orthology, which does not show that the pathway is active here.
Class: Metabolism > Metabolism of cofactors and vitamins

NAD biosynthesis, aspartate => quinolinate => NAD (module M00115, partly present):
Step 1: L-Aspartate => Iminoaspartate. Reaction R00481 or R07410 or R07407. No gene is listed for this step.
Step 2: Iminoaspartate => Quinolinate. Reaction R04292. No gene is listed for this step.
Step 3: Quinolinate => Nicotinate D-ribonucleotide. Nicotinate D-ribonucleotide + Diphosphate + CO2 <=> Quinolinate + 5-Phospho-alpha-D-ribose 1-diphosphate (R03348, EC 2.4.2.19). Catalysed by nicotinate-nucleotide pyrophosphorylase (carboxylating): unnamed protein product (AO090020000041).
Step 4: Nicotinate D-ribonucleotide <=> Deamino-NAD+. ATP + Nicotinate D-ribonucleotide <=> Diphosphate + Deamino-NAD+ (R03005, EC 2.7.7.1, 2.7.7.18). Catalysed by nicotinamide mononucleotide adenylyltransferase: unnamed protein product (AO090001000561); nicotinamide-nucleotide adenylyltransferase: unnamed protein product (AO090023000842).
Step 5: Deamino-NAD+ => NAD+. ATP + Deamino-NAD+ + L-Glutamine + H2O <=> AMP + Diphosphate + NAD+ + L-Glutamate (R00257, EC 6.3.5.1). Catalysed by NAD+ synthase (glutamine-hydrolysing): unnamed protein product (AO090102000540).

Further reactions:
  Succinate semialdehyde => Succinate. Succinate semialdehyde + NAD+ + H2O <=> Succinate + NADH + H+ (R00713, EC 1.2.1.16). Catalysed by succinate-semialdehyde dehydrogenase / glutarate-semialdehyde dehydrogenase: unnamed protein product (AO090005001383), unnamed protein product (AO090023000754).
  Succinate semialdehyde => Succinate. Succinate semialdehyde + NADP+ + H2O <=> Succinate + NADPH + H+ (R00714, EC 1.2.1.16, 1.2.1.79). Catalysed by succinate-semialdehyde dehydrogenase / glutarate-semialdehyde dehydrogenase: unnamed protein product.
  Nicotinate D-ribonucleotide <=> Nicotinate. Nicotinate D-ribonucleotide + Diphosphate + ADP + Orthophosphate <=> Nicotinate + 5-Phospho-alpha-D-ribose 1-diphosphate + ATP + H2O + H+ (R01724, EC 6.3.4.21). Catalysed by nicotinate phosphoribosyltransferase: unnamed protein product (AO090038000565).
  Nicotinate D-ribonucleotide => Nicotinate D-ribonucleoside. Nicotinate D-ribonucleotide + H2O <=> Nicotinate D-ribonucleoside + Orthophosphate (R03346, EC 3.1.3.-). Catalysed by IMP and pyridine-specific 5'-nucleotidase: unnamed protein product (AO090003001389); pyrimidine and pyridine-specific 5'-nucleotidase: unnamed protein product (AO090026000325).
  Nicotinate D-ribonucleoside => Nicotinate D-ribonucleotide. Nicotinate D-ribonucleotide + ADP <=> Nicotinate D-ribonucleoside + ATP (R03347, EC 2.7.1.173). Catalysed by nicotinamide/nicotinate riboside kinase: unnamed protein product (AO090003001127).
  Nicotinate D-ribonucleoside => Nicotinate. Nicotinate D-ribonucleoside + H2O <=> Nicotinate + D-Ribose (R10046, EC 3.2.2.3). Catalysed by uridine nucleosidase: unnamed protein product (AO090009000391).
  Deamino-NAD+ => Nicotinate D-ribonucleotide. Deamino-NAD+ + H2O <=> AMP + Nicotinate D-ribonucleotide (R03004, EC 3.6.1.22). Catalysed by NAD+ diphosphatase: unnamed protein product (AO090102000541).
  NAD+ => Nicotinamide D-ribonucleotide. NAD+ + H2O <=> AMP + Nicotinamide D-ribonucleotide (R00103, EC 3.6.1.22). Catalysed by NAD+ diphosphatase: unnamed protein product.
  Nicotinamide D-ribonucleotide <=> NAD+. ATP + Nicotinamide D-ribonucleotide <=> Diphosphate + NAD+ (R00137, EC 2.7.7.1, 2.7.7.18). Catalysed by nicotinamide mononucleotide adenylyltransferase: unnamed protein product; nicotinamide-nucleotide adenylyltransferase: unnamed protein product.
  NAD+ => NADP+. ATP + NAD+ <=> ADP + NADP+ (R00104, EC 2.7.1.23). Catalysed by NAD+ kinase: unnamed protein product (AO090120000404), unnamed protein product (AO090701000420).
  NAD+ => Nicotinamide. NAD+ + Histone N6-acetyl-L-lysine + H2O <=> Nicotinamide + Histone-L-lysine + O-Acetyl-ADP-ribose + H+ (R10633, EC 2.3.1.286). Catalysed by NAD-dependent protein deacetylase SIR2: unnamed protein product (AO090001000709), unnamed protein product (AO090003000996), unnamed protein product (AO090005000284), unnamed protein product (AO090038000370); NAD-dependent protein deacetylase/lipoamidase sirtuin 4: unnamed protein product (AO090102000613); NAD-dependent protein deacetylase sirtuin 5: unnamed protein product (AO090001000599).
  NAD+ => Nicotinamide. NAD+ + Protein N6-acetyl-L-lysine + H2O <=> Nicotinamide + Protein lysine + O-Acetyl-ADP-ribose + H+ (R10634, EC 2.3.1.286). Catalysed by NAD-dependent protein deacetylase SIR2: unnamed protein product; NAD-dependent protein deacetylase/lipoamidase sirtuin 4: unnamed protein product; NAD-dependent protein deacetylase sirtuin 5: unnamed protein product.
  Nicotinamide D-ribonucleotide => Nicotinamide-beta-riboside. Nicotinamide D-ribonucleotide + H2O <=> Nicotinamide-beta-riboside + Orthophosphate (R02323, EC 3.1.3.-). Catalysed by IMP and pyridine-specific 5'-nucleotidase: unnamed protein product; pyrimidine and pyridine-specific 5'-nucleotidase: unnamed protein product.
  Nicotinamide-beta-riboside => Nicotinamide. Nicotinamide-beta-riboside + H2O <=> Nicotinamide + D-Ribose (R01273, EC 3.2.2.3). Catalysed by uridine nucleosidase: unnamed protein product.
  Nicotinamide-beta-riboside => Nicotinamide D-ribonucleotide. ATP + Nicotinamide-beta-riboside <=> ADP + Nicotinamide D-ribonucleotide (R02324, EC 2.7.1.22). Catalysed by nicotinamide/nicotinate riboside kinase: unnamed protein product.

Compounds on the reference map, across all species:
NAD+; NADP+; Pyruvate; Succinate; L-Aspartate; Glycerone phosphate; Fumarate; Nicotinamide; Propanoate; Succinate semialdehyde; Nicotinate; 4-Aminobutanoate; Nicotinamide D-ribonucleotide; Nicotine; Deamino-NAD+; 2,3-Dimethylmaleate; 6-Hydroxynicotinate; (S)-6-Hydroxynicotine; 2,5-Dihydroxypyridine; Nicotinate D-ribonucleotide; 6-Hydroxypseudooxynicotine; Maleic acid; Maleamate; Methylitaconate; 1-Methylnicotinamide; 2-Methyleneglutarate; (R)-6-Hydroxynicotine; 2,6-Dihydroxypyridine; Nicotinamide-beta-riboside; 2,3,6-Trihydroxypyridine; (2R,3S)-2,3-Dimethylmalate; Quinolinate; 6-Oxo-1,4,5,6-tetrahydronicotinate; Nicotinurate; Iminoaspartate; Nicotinate D-ribonucleoside; N1-Methyl-2-pyridone-5-carboxamide; N1-Methyl-4-pyridone-5-carboxamide; 1-Methylpyrrolinium; 2,6-Dihydroxynicotinate; 2,6-Dihydroxypseudooxynicotine; 4-Methylaminobutyrate; 2,6-Dihydroxy-N-methylmyosmine; Blue pigment; 2-Formylglutarate; (R)-Nicotine; (S)-2-(Hydroxymethyl)glutarate; N-Formylmaleamic acid; 4-Oxo-1-(3-pyridyl)-1-butanone; 3-Succinoylpyridine; 6-Hydroxy-3-succinoylpyridine; Pseudooxynicotine; 3,3'-Bipyridine-2,2',5,5',6,6'-hexol; N-Methylmyosmine; 5-(6-Hydroxypyridin-3-yl)-1-methyl-3,4-dihydro-2H-pyrrol-1-ium

Related pathways:
  Citrate cycle (TCA cycle); Alanine, aspartate and glutamate metabolism; Tryptophan metabolism; Pyruvate metabolism; C5-Branched dibasic acid metabolism
